Protein biosynthesis > ribosome biogenesis > large ribosomal subunit (LSU) > LSU proteome > component RPL21
Brassica oleracea, MapMan bin assignment (PLAZA 5.0)

Identifier: 17.1.2.1.21
Parent bin: Protein biosynthesis > ribosome biogenesis > large ribosomal subunit (LSU) > LSU proteome

Genes assigned to this bin (8):
- BolC5t29516H
- BolC5t29528H
- BolC8t48933H
- BolC8t48940H
- BolC8t52464H
- BolC8t52469H
- BolC8t52474H
- BolC9t55282H
